A KEGG organism pathway
Organism: Paraburkholderia phymatum (Prokaryotes > Bacteria > Betaproteobacteria > Paraburkholderia)
Derived from the reference map by orthology, which does not show that the pathway is active here.

## Reaction sequence 1
1. L-Arginine => N2-Succinyl-L-arginine. Succinyl-CoA + L-Arginine <=> CoA + N2-Succinyl-L-arginine (R00832, EC 2.3.1.109). Catalysed by arginine N-succinyltransferase: Bphy_1785, Bphy_1786.
2. N2-Succinyl-L-arginine => N2-Succinyl-L-ornithine. N2-Succinyl-L-arginine + 2 H2O <=> N2-Succinyl-L-ornithine + CO2 + 2 Ammonia (R04189, EC 3.5.3.23). Catalysed by succinylarginine dihydrolase: Bphy_1783.
3. N2-Succinyl-L-ornithine => N-Succinyl-L-glutamate 5-semialdehyde. N2-Succinyl-L-ornithine + 2-Oxoglutarate <=> N-Succinyl-L-glutamate 5-semialdehyde + L-Glutamate (R04217, EC 2.6.1.81). Catalysed by succinylornithine aminotransferase: Bphy_1787.
4. N-Succinyl-L-glutamate 5-semialdehyde => N-Succinyl-L-glutamate. N-Succinyl-L-glutamate 5-semialdehyde + NAD+ + H2O <=> N-Succinyl-L-glutamate + NADH + H+ (R05049, EC 1.2.1.71). Catalysed by succinylglutamic semialdehyde dehydrogenase: Bphy_1784.
5. N-Succinyl-L-glutamate => L-Glutamate. N-Succinyl-L-glutamate + H2O <=> L-Glutamate + Succinate (R00411, EC 3.5.1.96). Catalysed by succinylglutamate desuccinylase: Bphy_1782.

## Reaction sequence 2
1. L-Glutamate => L-Glutamyl 5-phosphate. ATP + L-Glutamate <=> ADP + L-Glutamyl 5-phosphate (R00239, EC 2.7.2.11). Catalysed by glutamate 5-kinase: Bphy_2649.
2. L-Glutamyl 5-phosphate => L-Glutamate 5-semialdehyde. L-Glutamate 5-semialdehyde + Orthophosphate + NADP+ <=> L-Glutamyl 5-phosphate + NADPH + H+ (R03313, EC 1.2.1.41). Catalysed by glutamate-5-semialdehyde dehydrogenase: Bphy_2585.
3. L-Glutamate 5-semialdehyde <=> (S)-1-Pyrroline-5-carboxylate. L-Glutamate 5-semialdehyde <=> (S)-1-Pyrroline-5-carboxylate + H2O (R03314). Non-enzymatic.
4. (S)-1-Pyrroline-5-carboxylate <=> L-Proline. L-Proline + NADP+ <=> (S)-1-Pyrroline-5-carboxylate + NADPH + H+ (R01251, EC 1.5.1.2). Catalysed by pyrroline-5-carboxylate reductase: Bphy_6863, Bphy_2518.

## Reaction sequence 3
1. L-Proline => (S)-1-Pyrroline-5-carboxylate. L-Proline + Quinone <=> (S)-1-Pyrroline-5-carboxylate + Hydroquinone (R01253, EC 1.5.5.2). Catalysed by RHH-type transcriptional regulator, proline utilization regulon repressor / proline dehydrogenase / delta 1-pyrroline-5-carboxylate dehydrogenase: Bphy_3018.
2. (S)-1-Pyrroline-5-carboxylate <=> L-Glutamate 5-semialdehyde. L-Glutamate 5-semialdehyde <=> (S)-1-Pyrroline-5-carboxylate + H2O (R03314). Non-enzymatic.
3. L-Glutamate 5-semialdehyde => L-Glutamate. L-Glutamate 5-semialdehyde + NADP+ + H2O <=> L-Glutamate + NADPH + H+ (R13148, EC 1.2.1.88). Catalysed by RHH-type transcriptional regulator, proline utilization regulon repressor / proline dehydrogenase / delta 1-pyrroline-5-carboxylate dehydrogenase: Bphy_3018.

## Reaction sequence 4 (genes listed for only part of it)
1. Putrescine => gamma-L-Glutamylputrescine. Reaction R07414. No gene is listed for this step.
2. gamma-L-Glutamylputrescine => gamma-Glutamyl-gamma-aminobutyraldehyde. gamma-L-Glutamylputrescine + H2O + Oxygen <=> gamma-Glutamyl-gamma-aminobutyraldehyde + Ammonia + Hydrogen peroxide (R07415, EC 1.4.3.-). Catalysed by gamma-glutamylputrescine oxidase: Bphy_3597, Bphy_6580.
3. gamma-Glutamyl-gamma-aminobutyraldehyde => 4-(L-gamma-Glutamylamino)butanoate. gamma-Glutamyl-gamma-aminobutyraldehyde + NAD+ + H2O <=> 4-(L-gamma-Glutamylamino)butanoate + NADH + H+ (R07417, EC 1.2.1.99). Catalysed by 4-(gamma-glutamylamino)butanal dehydrogenase: Bphy_3567, Bphy_6864. Alternatively: gamma-Glutamyl-gamma-aminobutyraldehyde + NADP+ + H2O <=> 4-(L-gamma-Glutamylamino)butanoate + NADPH + H+ (R07418, EC 1.2.1.99). Catalysed by 4-(gamma-glutamylamino)butanal dehydrogenase: Bphy_3567, Bphy_6864.
4. 4-(L-gamma-Glutamylamino)butanoate => 4-Aminobutanoate. Reaction R07419. No gene is listed for this step.

## Further reactions
- L-Arginine => Agmatine. L-Arginine <=> Agmatine + CO2 (R00566, EC 4.1.1.19). Catalysed by arginine decarboxylase: Bphy_6447, Bphy_2186.
- N4-Acetylaminobutanal => 4-Acetamidobutanoate. N4-Acetylaminobutanal + NAD+ + H2O <=> 4-Acetamidobutanoate + NADH + H+ (R05050, EC 1.2.1.3). Catalysed by aldehyde dehydrogenase (NAD+): Bphy_4653, Bphy_5796, Bphy_1284, Bphy_4949, Bphy_2174, Bphy_6577, Bphy_3706, Bphy_6594, Bphy_7406, Bphy_4700, Bphy_5622, Bphy_3198, Bphy_4836, Bphy_6840, Bphy_6842.
- (S)-1-Pyrroline-5-carboxylate <=> L-Proline. L-Proline + NAD+ <=> (S)-1-Pyrroline-5-carboxylate + NADH + H+ (R01248, EC 1.5.1.2). Catalysed by pyrroline-5-carboxylate reductase: Bphy_6863, Bphy_2518.
- L-Ornithine => Putrescine. L-Ornithine <=> Putrescine + CO2 (R00670, EC 4.1.1.17). Catalysed by ornithine decarboxylase: Bphy_6445.
- 4-Guanidinobutanamide => 4-Guanidinobutanoate. 4-Guanidinobutanamide + H2O <=> 4-Guanidinobutanoate + Ammonia (R03180, EC 3.5.1.4). Catalysed by amidase: Bphy_4842, Bphy_0110, Bphy_5467, Bphy_4553.
- 4-Guanidinobutanoate <=> 4-Aminobutanoate. 4-Guanidinobutanoate + H2O <=> 4-Aminobutanoate + Urea (R01990, EC 3.5.3.7). Catalysed by guanidinobutyrase: Bphy_0638.
- Octopine => L-Arginine. Octopine + H2O + Acceptor <=> L-Arginine + Pyruvate + Reduced acceptor (R12707). Catalysed by octopine oxidase subunit A: Bphy_7055; octopine oxidase subunit B: Bphy_7053.
- 4-Aminobutyraldehyde => 4-Aminobutanoate. 4-Aminobutyraldehyde + NADP+ + H2O <=> 4-Aminobutanoate + NADPH + H+ (R01986, EC 1.2.1.3). Catalysed by aldehyde dehydrogenase (NAD+): Bphy_4653, Bphy_5796, Bphy_1284, Bphy_4949, Bphy_2174, Bphy_6577, Bphy_3706, Bphy_6594, Bphy_7406, Bphy_4700, Bphy_5622, Bphy_3198, Bphy_4836, Bphy_6840, Bphy_6842.
- 4-Aminobutyraldehyde => 4-Aminobutanoate. 4-Aminobutyraldehyde + NAD+ + H2O <=> 4-Aminobutanoate + NADH + H+ (R02549, EC 1.2.1.3). Catalysed by aldehyde dehydrogenase (NAD+): Bphy_4653, Bphy_5796, Bphy_1284, Bphy_4949, Bphy_2174, Bphy_6577, Bphy_3706, Bphy_6594, Bphy_7406, Bphy_4700, Bphy_5622, Bphy_3198, Bphy_4836, Bphy_6840, Bphy_6842.
- Putrescine => 4-Aminobutyraldehyde. Putrescine + Pyruvate <=> 4-Aminobutyraldehyde + L-Alanine (R08714, EC 2.6.1.113). Catalysed by putrescine---pyruvate transaminase: Bphy_3573.
- Creatine => Urea + Sarcosine. Creatine + H2O <=> Sarcosine + Urea (R01566, EC 3.5.3.3). Catalysed by creatinase: Bphy_6284.
- Creatinine <=> Creatine. Creatinine + H2O <=> Creatine (R01884, EC 3.5.2.10). Catalysed by creatinine amidohydrolase: Bphy_6282, Bphy_7098.
- Creatinine => N-Methylhydantoin. Creatinine + H2O <=> N-Methylhydantoin + Ammonia (R02922, EC 3.5.4.21). Catalysed by cytosine/creatinine deaminase: Bphy_1477.
- L-Glutamate 5-semialdehyde => L-Glutamate. L-Glutamate 5-semialdehyde + NAD+ + H2O <=> L-Glutamate + NADH + H+ (R00245, EC 1.2.1.88). Catalysed by RHH-type transcriptional regulator, proline utilization regulon repressor / proline dehydrogenase / delta 1-pyrroline-5-carboxylate dehydrogenase: Bphy_3018.
- (S)-1-Pyrroline-5-carboxylate => L-Glutamate. (S)-1-Pyrroline-5-carboxylate + NAD+ + 2 H2O <=> L-Glutamate + NADH + H+ (R00707, EC 1.2.1.88). Catalysed by RHH-type transcriptional regulator, proline utilization regulon repressor / proline dehydrogenase / delta 1-pyrroline-5-carboxylate dehydrogenase: Bphy_3018.
- L-Proline => Hydroxyproline. L-Proline + 2-Oxoglutarate + Oxygen <=> Hydroxyproline + Succinate + CO2 (R01252, EC 1.14.11.2). Catalysed by prolyl 4-hydroxylase: Bphy_5329.
- L-1-Pyrroline-3-hydroxy-5-carboxylate => Hydroxyproline. Hydroxyproline + NAD+ <=> L-1-Pyrroline-3-hydroxy-5-carboxylate + NADH + H+ (R03291, EC 1.5.1.2). Catalysed by pyrroline-5-carboxylate reductase: Bphy_6863, Bphy_2518.
- L-1-Pyrroline-3-hydroxy-5-carboxylate => Hydroxyproline. Hydroxyproline + NADP+ <=> L-1-Pyrroline-3-hydroxy-5-carboxylate + NADPH + H+ (R03293, EC 1.5.1.2). Catalysed by pyrroline-5-carboxylate reductase: Bphy_6863, Bphy_2518.
- L-4-Hydroxyglutamate semialdehyde => L-erythro-4-Hydroxyglutamate. L-erythro-4-Hydroxyglutamate + NADH + H+ <=> L-4-Hydroxyglutamate semialdehyde + NAD+ + H2O (R05051, EC 1.2.1.88). Catalysed by RHH-type transcriptional regulator, proline utilization regulon repressor / proline dehydrogenase / delta 1-pyrroline-5-carboxylate dehydrogenase: Bphy_3018.
- L-1-Pyrroline-3-hydroxy-5-carboxylate => L-erythro-4-Hydroxyglutamate. L-1-Pyrroline-3-hydroxy-5-carboxylate + NAD+ + 2 H2O <=> L-erythro-4-Hydroxyglutamate + NADH + H+ (R04444, EC 1.2.1.88). Catalysed by RHH-type transcriptional regulator, proline utilization regulon repressor / proline dehydrogenase / delta 1-pyrroline-5-carboxylate dehydrogenase: Bphy_3018.
- L-1-Pyrroline-3-hydroxy-5-carboxylate => L-erythro-4-Hydroxyglutamate. L-1-Pyrroline-3-hydroxy-5-carboxylate + NADP+ + 2 H2O <=> L-erythro-4-Hydroxyglutamate + NADPH + H+ (R04445, EC 1.2.1.88). Catalysed by RHH-type transcriptional regulator, proline utilization regulon repressor / proline dehydrogenase / delta 1-pyrroline-5-carboxylate dehydrogenase: Bphy_3018.
- L-Proline <=> D-Proline (R01255, EC 5.1.1.4). Catalysed by proline racemase: Bphy_3344.
- 1-Pyrroline-2-carboxylate => L-Proline. L-Proline + NAD+ <=> 1-Pyrroline-2-carboxylate + NADH + H+ (R01246, EC 1.5.1.1). Catalysed by 1-piperideine-2-carboxylate/1-pyrroline-2-carboxylate reductase [NAD(P)H]: Bphy_3343.
- 1-Pyrroline-2-carboxylate => L-Proline. L-Proline + NADP+ <=> 1-Pyrroline-2-carboxylate + NADPH + H+ (R01249, EC 1.5.1.1). Catalysed by 1-piperideine-2-carboxylate/1-pyrroline-2-carboxylate reductase [NAD(P)H]: Bphy_3343.

The pathway described above: Arginine and proline metabolism - Paraburkholderia phymatum
KEGG pathway bph00330
Class: Metabolism > Amino acid metabolism

## Modules complete in this genome
- Proline biosynthesis, glutamate => proline (M00015)
- Arginine succinyltransferase pathway, arginine => glutamate (M00879)
- Proline degradation, proline => glutamate (M00970)
